Organism: Mus musculus (translated from human by orthology)
Modification: phosphorylation
Evidence: text mining, prediction, high-throughput screens or automatic expansion of pathway diagrams; not curated as such by hand; the effect may be indirect

Proteins and sites reported downstream:
- Abl1: Ser180 [Sparser; PMID 20679239]
- Anapc1: Ser564 [PhosphoNetworks]; Ser569 [PhosphoNetworks]
- Anapc4: Ser757 [PhosphoNetworks]; Ser758 [PhosphoNetworks]
- Bcl2: Ser70 [REACH; PMID 27526962]
- Bub1b: Ser659 [RLIMS-P; PMID 19015317]
- Ccnf: Ser704 [REACH; PMID 30257202]
- Cdc14a: Ser363 [RLIMS-P; PMID 19390576]
- Cdc20: Ser92 [REACH, RLIMS-P, Sparser; PMID 26912231, 29167309, 33280275, 33310066]; Ser153 [REACH, RLIMS-P, Sparser; PMID 26912231]
- Cdc25c: Ser38 [PhosphoNetworks]
- Cdc27: Ser220 [PhosphoNetworks]; Ser296 [PhosphoNetworks]; Ser387 [PhosphoNetworks]
- Chek2: Ser29 [REACH; PMID 19216791]
- Ctcf: Ser224 [Sparser; PMID 30676316]
- Eif4ebp1: Ser111 [Sparser; PMID 29411912]
- Gorasp1: Ser277 [REACH; PMID 23453991]
- Kdm1a: Ser132 [RLIMS-P; PMID 28344766]
- Kif23: Ser805 [REACH; PMID 24244223]
- Kmt2e: Thr889 [RLIMS-P; PMID 27002166]
- Myt1: Ser53 [REACH; PMID 26899266]
- Nek6: Ser206 [Sparser; PMID 33280275]
- Npm1: Thr198 [RLIMS-P; PMID 27619510]
- Numb: Ser276 [Sparser; PMID 29059161]
- Pin1: Ser73 [REACH; PMID 32195254]
- Pinx1: Ser161 [PhosphoNetworks]
- Pten: Ser385 [Sparser; PMID 25252916]
- Ptk2: Ser732 [Sparser; PMID 27463806]; Ser763 [Sparser; PMID 27463806]
- Pxn: Ser272 [REACH; PMID 31101859]
- Rad51: Thr13 [RLIMS-P; PMID 22325354, 24835992]
- Raf1: Ser621 [REACH, RLIMS-P; PMID 27003818]
- Rock2: Ser1134 [NCI-PID; PMID 17446864]
- Rps6ka2: Ser544 [PhosphoNetworks]
- Rrm2: Thr33 [REACH; PMID 22632967]
- Rsf1: Ser1375 [RLIMS-P; PMID 26259146]
- Spag9: Thr365 [RLIMS-P; PMID 26468278]
- Stk3: Ser391 [REACH; PMID 27566175]
- Tp53: Ser18 [RLIMS-P; PMID 23948487]
- Tp53bp1: Thr1606 [Sparser; PMID 25789670]
- Tpt1: Thr65 [Sparser]
- Trp53: Ser18 [RLIMS-P; PMID 23948487]
- Vim: Ser7 [REACH; PMID 16260496]; Ser29 [REACH; PMID 16260496]; Ser34 [REACH; PMID 16260496]; Ser39 [REACH; PMID 16260496]; Ser51 [REACH; PMID 16260496]; Ser55 [REACH; PMID 16260496]; Ser72 [REACH; PMID 16260496]
- Wee1: Ser121 [REACH, Sparser; PMID 19489726, 23051732]
- Zhx1: Ser635 [PhosphoNetworks]

Upstream protein: Plk1
Protein name: Serine/threonine-protein kinase PLK1